# RUFY2
Organism: Homo sapiens
Evidence: text mining, prediction, high-throughput screens or automatic expansion of pathway diagrams; not curated as such by hand
Identifier: Q8WXA3
Protein name: RUN and FYVE domain-containing protein 2

Text-mined or predicted regulation:
1. Transcription factors without a cited paper, each regulates transcription of RUFY2: CEBPA, CTCF, E2F4, EGR1, ETS1, FOXP1, HNF4A, PRDM14, TFAP2C [PAZAR, DoRothEA confidence D]; E2F1 [HOCOMOCO, PAZAR, DoRothEA confidence C]